KDO(2)-lipid A biosynthesis in Yersinia ruckeri

Class: Glycolipid biosynthesis. Proteins placed by automatic annotation (unreviewed entries).

Sub-pathway: KDO(2)-lipid A from CMP-3-deoxy-D-manno-octulosonate and lipid IV(A)
Step 3 of 4: Kdo2-lipid IVA acyltransferase (EC 2.3.1.241). Genes: htrB_1 (NCTC10476_00679, A0A085UA15)
  an alpha-Kdo-(2->4)-alpha-Kdo-(2->6)-lipid IVA + a fatty acyl-[ACP] = an alpha-Kdo-(2->4)-alpha-Kdo-(2->6)-(acyl)-lipid IVA + holo-[ACP] [RHEA:69396]
Step 4 of 4: acyl-Kdo2-lipid IVA acyltransferase (EC 2.3.1.243). Genes: msbB (NCTC10476_00503, A0A085U8H6)
  an alpha-Kdo-(2->4)-alpha-Kdo-(2->6)-(acyl)-lipid IVA + a fatty acyl-[ACP] = an alpha-Kdo-(2->4)-alpha-Kdo-(2->6)-lipid A + holo-[ACP] [RHEA:69400]

Not placed at a step:
Other members. Genes: acpP (NCTC10476_00659, A0A085UA34)
